One subsystem of EMBL GEMs Niabella drilacis DSM 25811, a genome-scale metabolic model of Niabella drilacis DSM 25811: 5 reactions and 6 genes.
The model file names no subsystems; reactions are grouped by the subsystem or pathway that their identifiers have in BiGG, VMH, KEGG or MetaCyc, so a group may be only a fragment of its pathway.

- ATP + L-Glutamate + Ammonium => ADP + L-Glutamine + H+ + Phosphate in the cytosol. Glutamine synthetase (EC 6.3.1.2), encoded by WP_090388098.1.
- L-Glutamine + H2O => L-Glutamate + Ammonium in the cytosol. Glutaminase (EC 6.3.5.5), encoded by WP_090389045.1.
- L-Glutamate + H2O + NAD+ => 2-Oxoglutarate + H+ + NADH + Ammonium in the cytosol. Glutamate dehydrogenase  NAD (EC 1.4.1.4), encoded by WP_090391285.1.
- L-Glutamate + H2O + NADP+ <=> 2-Oxoglutarate + H+ + NADPH + Ammonium in the cytosol. Glutamate dehydrogenase (NADP) (EC 1.4.1.4), encoded by WP_090393314.1.
- 2-Oxoglutarate + L-Glutamine + H+ + NADPH => 2 L-Glutamate + NADP+ in the cytosol. Glutamate synthase (NADPH) (EC 1.4.1.13), encoded by WP_090390455.1 and WP_090390456.1.

Subsystem: Glutamate metabolism